# Ubiquinone and other terpenoid-quinone biosynthesis - Sulfuracidifex metallicus
KEGG pathway smet00130
Organism: Sulfuracidifex metallicus (Prokaryotes > Archaea > Thermoproteota > Sulfuracidifex)
Genes are placed on KEGG's reference pathway by orthology. The organism may not use every step.
Class: Metabolism > Metabolism of cofactors and vitamins

Reactions
  4-Hydroxybenzoate + all-trans-Polyprenyl diphosphate => 4-Hydroxy-3-polyprenylbenzoate. all-trans-Polyprenyl diphosphate + 4-Hydroxybenzoate <=> 4-Hydroxy-3-polyprenylbenzoate + Diphosphate (R05000, EC 2.5.1.39). Catalysed by 4-hydroxybenzoate polyprenyltransferase: RQ359_002303.
  4-Hydroxy-3-polyprenylbenzoate => 2-Polyprenylphenol. 2-Polyprenylphenol + CO2 <=> 4-Hydroxy-3-polyprenylbenzoate (R04985, EC 4.1.1.98). Catalysed by 4-hydroxy-3-polyprenylbenzoate decarboxylase: RQ359_000789; flavin prenyltransferase: RQ359_000406.
  Phylloquinone => Phylloquinol. Phylloquinone + NADH + H+ <=> Phylloquinol + NAD+ (R03816, EC 1.6.5.2). Catalysed by NAD(P)H dehydrogenase (quinone): wrbA (RQ359_001905).
  Menaquinone => Menaquinol. Menaquinone + H+ + NADH <=> Menaquinol + NAD+ (R02964, EC 1.6.5.2). Catalysed by NAD(P)H dehydrogenase (quinone): wrbA.
